Glycogen biosynthesis in Micromonospora arborensis

Class: Glycan biosynthesis. Proteins placed by automatic annotation (unreviewed entries).

Member: glucose-1-phosphate adenylyltransferase (EC 2.7.7.27). Genes: glgC (C7C45_02500, A0A318NQC2)
  alpha-D-glucose 1-phosphate + ATP + H(+) = ADP-alpha-D-glucose + diphosphate [RHEA:12120]
Other members. Genes: glgB (C7C45_02420, A0A318NW47)
